Transferases: glycosyltransferases (EC 2.4) in the metabolic network seed_Seed176299_10 of Agrobacterium fabrum (strain C58 / ATCC 33970) (Agrobacterium tumefaciens (strain C58))

- Nicotinate-nucleotide:dimethylbenzimidazole phospho-D-ribosyltransferase (rxn02897): nicotinate beta-D-ribonucleotide + 5,6-dimethylbenzimidazole <=> alpha-ribazole 5'-phosphate + H(+) + nicotinate [cytoplasm]. Genes: peg.1904. EC 2.4.2.21
- inosine:phosphate alpha-D-ribosyltransferase (rxn01358): alpha-D-ribose 1-phosphate + hypoxanthine <=> inosine + phosphate [cytoplasm]. Genes: peg.122 or peg.637. EC 2.4.2.1, 2.4.2.28
- Adenosine:phosphate alpha-D-ribosyltransferase (rxn01138): alpha-D-ribose 1-phosphate + adenine <=> adenosine + phosphate [cytoplasm]. Genes: peg.122 or peg.637. EC 2.4.2.1, 2.4.2.28
- glycogen synthase (ADPGlc) (rxn08615): ADP + Glycogen <=> ADP-alpha-D-glucose + glycogen(n-1) [cytoplasm]. Genes: peg.3892 or peg.4960. EC 2.4.1.21
- GMP:diphosphate 5-phospho-alpha-D-ribosyltransferase (rxn00915): 5-phospho-alpha-D-ribose 1-diphosphate + guanine => GMP + diphosphate [cytoplasm]. Genes: peg.3450 or peg.1744. EC 2.4.2.8, 2.4.2.22
- IMP:diphosphate phospho-D-ribosyltransferase (rxn00836): 5-phospho-alpha-D-ribose 1-diphosphate + hypoxanthine => IMP + diphosphate [cytoplasm]. Genes: peg.3450. EC 2.4.2.8
- UDP-2,3-bis(3-hydroxytetradecanoyl)glucosamine:2,3-bis-(3-hydroxytetradecanoyl)-alpha-D-glucosaminyl-1-phosphate 2,3-bis(3-hydroxytetradecanoyl)-glucosaminyltransferase (rxn03159): UDP + lipid A disaccharide (E. coli) + H(+) <=> UDP-2-N,3-O-bis[(3R)-3-hydroxytetradecanoyl]-alpha-D-glucosamine + 2-N,3-O-bis[(3R)-3-hydroxytetradecanoyl]-alpha-D-glucosaminyl 1-phosphate [cytoplasm]. Genes: peg.1409 or peg.2230. EC 2.4.1.182
- Deoxyadenosine:orthophosphate ribosyltransferase (rxn01859): 2-deoxy-alpha-D-ribose 1-phosphate + adenine <=> 2'-deoxyadenosine + phosphate [cytoplasm]. Genes: peg.122 or peg.637. EC 2.4.2.1
- guanosine:phosphate alpha-D-ribosyltransferase (rxn01548): alpha-D-ribose 1-phosphate + guanine <=> guanosine + phosphate [cytoplasm]. Genes: peg.122 or peg.637. EC 2.4.2.1
- Deoxyguanosine:orthophosphate ribosyltransferase (rxn01446): 2-deoxy-alpha-D-ribose 1-phosphate + guanine <=> 2'-deoxyguanosine + phosphate [cytoplasm]. Genes: peg.122 or peg.637. EC 2.4.2.1
- Deoxyinosine:orthophosphate ribosyltransferase (rxn01985): 2-deoxy-alpha-D-ribose 1-phosphate + hypoxanthine <=> 2'-deoxyinosine + phosphate [cytoplasm]. Genes: peg.122 or peg.637. EC 2.4.2.1
- sucrose:phosphate alpha-D-glucosyltransferase (rxn00577): D-fructose + alpha-D-glucose 1-phosphate <=> sucrose + phosphate [cytoplasm]. Genes: peg.5342. EC 2.4.1.7
- 1-(5-phospho-D-ribosyl)-ATP:diphosphate phospho-alpha-D-ribosyl-transferase (rxn00789): 5-phospho-alpha-D-ribose 1-diphosphate + ATP => diphosphate + 1-(5-phospho-beta-D-ribosyl)-ATP [cytoplasm]. Genes: peg.674 and peg.675. EC 2.4.2.17
- 5-phosphoribosylamine:diphosphate phospho-alpha-D-ribosyltransferase (glutamate-amidating) (rxn00790): 5-phospho-alpha-D-ribose 1-diphosphate + L-glutamine + H2O => diphosphate + 5-phospho-beta-D-ribosylamine + L-glutamate [cytoplasm]. Genes: peg.1090. EC 2.4.2.14
- Nicotinate D-ribonucleotide:diphosphate phosphoribosyltransferase (rxn01265): nicotinate beta-D-ribonucleotide + diphosphate <=> 5-phospho-alpha-D-ribose 1-diphosphate + H(+) + nicotinate [cytoplasm]. Genes: peg.204. EC 2.4.2.11
- Nicotinate-nucleotide:pyrophosphate phosphoribosyltransferase (carboxylating) (rxn02402): 5-phospho-alpha-D-ribose 1-diphosphate + 2 H(+) + quinolinate => nicotinate beta-D-ribonucleotide + diphosphate + CO2 [cytoplasm]. Genes: peg.3914. EC 2.4.2.19
- Nicotinate D-ribonucleoside:orthophosphate ribosyltransferase (rxn01647): beta-D-ribosylnicotinate + phosphate <=> alpha-D-ribose 1-phosphate + H(+) + nicotinate [cytoplasm]. Genes: peg.122 or peg.637. EC 2.4.2.1
- Orotidine-5'-phosphate:diphosphate phospho-alpha-D-ribosyl-transferase (rxn01362): 5-phospho-alpha-D-ribose 1-diphosphate + orotate => orotidine 5'-phosphate + diphosphate [cytoplasm]. Genes: peg.391. EC 2.4.2.10
- N-Ribosylnicotinamide:orthophosphate ribosyltransferase (rxn01646): beta-nicotinamide D-riboside + phosphate <=> alpha-D-ribose 1-phosphate + H(+) + nicotinamide [cytoplasm]. Genes: peg.122 or peg.637. EC 2.4.2.1
- Xanthosine:orthophosphate ribosyltransferase (rxn01649): alpha-D-ribose 1-phosphate + xanthine <=> xanthosine + phosphate [cytoplasm]. Genes: peg.122 or peg.637. EC 2.4.2.1
- XMP:pyrophosphate phosphoribosyltransferase (rxn01544): 5-phospho-alpha-D-ribose 1-diphosphate + xanthine => XMP + diphosphate [cytoplasm]. Genes: peg.3450 or peg.1744. EC 2.4.2.22
- AMP:diphosphate phospho-D-ribosyltransferase (rxn00139): 5-phospho-alpha-D-ribose 1-diphosphate + adenine => diphosphate + AMP [cytoplasm]. Genes: peg.2246. EC 2.4.2.7
- N-(5-Phospho-D-ribosyl)anthranilate:pyrophosphate phosphoribosyl-transferase (rxn00791): 5-phospho-alpha-D-ribose 1-diphosphate + anthranilate => diphosphate + N-(5-phospho-beta-D-ribosyl)anthranilate [cytoplasm]. Genes: peg.1701. EC 2.4.2.18
- CMP-3-deoxy-D-manno-oct-2-ulosonate:lipid IVA 3-deoxy-D-manno-oct-2-ulosonate transferase (rxn03182): alpha-Kdo-(2->6)-lipid IVA (E. coli) + CMP + H(+) <=> CMP-3-deoxy-beta-D-manno-octulosonate + lipid IVA (E. coli) [cytoplasm]. Genes: peg.692. EC 2.4.99.12
- CMP-3-deoxy-D-manno-oct-2-ulosonate:(KDO)-lipid IVA 3-deoxy-D-manno-oct-2-ulosonate transferase (rxn03439): alpha-Kdo-(2->6)-lipid IVA (E. coli) + CMP-3-deoxy-beta-D-manno-octulosonate <=> CMP + alpha-Kdo-(2->4)-alpha-Kdo-(2->6)-lipid IVA (E. coli) + H(+) [cytoplasm]. Genes: peg.692. EC 2.4.99.13
- thymidine:phosphate deoxy-alpha-D-ribosyltransferase (rxn01146): 2-deoxy-alpha-D-ribose 1-phosphate + Thymine <=> thymidine + phosphate [cytoplasm]. Genes: peg.124. EC 2.4.2.2, 2.4.2.4
- UDP-N-acetyl-D-glucosamine:N-acetyl-alpha-D-muramyl(oyl-L-Ala-gamma-D-Glu-L-Lys-D-Ala-D-Ala)-diphosphoundecaprenol 4-beta-N-acetylglucosaminlytransferase (rxn03933): UDP + beta-D-GlcNAc-(1->4)-Mur2Ac(oyl-L-Ala-gamma-D-Glu-L-Lys-D-Ala-D-Ala)-di-trans,octa-cis-undecaprenyl diphosphate + H(+) <=> UDP-N-acetyl-alpha-D-glucosamine + Mur2Ac(oyl-L-Ala-gamma-D-Glu-L-Lys-D-Ala-D-Ala)-di-trans,octa-cis-undecaprenyl diphosphate [cytoplasm]. Genes: peg.2108. EC 2.4.1.227
- UDP-N-acetyl-D-glucosamine:undecaprenyl-diphospho-N-acetylmuramoyl-L-alanyl-gamma-D-glutamyl-meso-2,6-diaminopimeloyl-D-alanyl-D-alanine 4-beta-N-acetylglucosaminlytransferase (rxn03408): UDP + di-trans,octa-cis-undecaprenyl diphospho-[N-acetyl-alpha-D-glucosaminyl-(1->4)]-N-acetyl-alpha-D-muramoyl-L-alanyl-D-glutamyl-meso-2,6-diaminopimeloyl-D-alanyl-D-alanine + H(+) <=> UDP-N-acetyl-alpha-D-glucosamine + di-trans,octa-cis-undecaprenyl diphospho-N-acetyl-alpha-D-muramoyl-L-alanyl-D-glutamyl-meso-2,6-diaminopimeloyl-D-alanyl-D-alanine [cytoplasm]. Genes: peg.2108. EC 2.4.1.227
- UDP-N-acetyl-D-mannosamine:N-acetyl-beta-D-glucosaminyldiphosphoundecaprenol beta-1,4-N-acetylmannosaminyltransferase (rxn03852): UDP + N-acetyl-beta-D-mannosaminyl-(1->4)-N-acetyl-alpha-D-glucosaminyl di-trans,octa-cis-undecaprenyl diphosphate + H(+) <=> UDP-N-acetyl-alpha-D-mannosamine + N-acetyl-alpha-D-glucosaminyl-di-trans,octa-cis-undecaprenyl diphosphate [cytoplasm]. Genes: peg.582. EC 2.4.1.187
- deoxyuridine:orthophosphate 2-deoxy-D-ribosyltransferase (rxn01799): 2-deoxy-alpha-D-ribose 1-phosphate + Uracil <=> 2'-deoxyuridine + phosphate [cytoplasm]. Genes: peg.122 or peg.637. EC 2.4.2.1, 2.4.2.3, 2.4.2.4
- UMP:diphosphate phospho-alpha-D-ribosyltransferase (rxn00711): 5-phospho-alpha-D-ribose 1-diphosphate + Uracil => diphosphate + UMP [cytoplasm]. Genes: peg.126. EC 2.4.2.9
